Organism: Capsicum annuum
Source: MapMan bin assignment (PLAZA 5.0)

Genes assigned to this bin (2):
- CAN.G989.4
- CAN.G989.5

MapMan bin: DNA damage response > homologous recombination repair (HR) > BRCC DNA-damage response complex > component BRCA2
Identifier: 14.3.2.1
Parent bin: DNA damage response > homologous recombination repair (HR) > BRCC DNA-damage response complex
